Hydrogen sulfide biosynthesis in Sphaerisporangium krabiense

Class: Sulfur metabolism. Proteins placed by automatic annotation (unreviewed entries).

Sub-pathway: sulfite from sulfate
Step 1 of 3: sulfate adenylyltransferase (EC 2.7.7.4). Genes: cysN (BJ981_002964, A0A7W9DRD2)
  sulfate + ATP + H(+) = adenosine 5'-phosphosulfate + diphosphate [RHEA:18133]
